Pathway: Thiamine metabolism - Allochromatium tepidum
KEGG pathway atep00730
Organism: Allochromatium tepidum (Prokaryotes > Bacteria > other Gammaproteobacteria > Allochromatium)
Derived from the reference map by orthology, which does not show that the pathway is active here.
Class: Metabolism > Metabolism of cofactors and vitamins

[Thiamine biosynthesis, prokaryotes, AIR (+ DXP/glycine) => TMP/TPP (module M00895, partly present)]
(1) Sulfur-carrier protein => Adenylyl-[sulfur-carrier protein]. Reaction R07459. No gene is listed for this step.
(2) Adenylyl-[sulfur-carrier protein] => Thiocarboxy-[sulfur-carrier protein]. Reaction R07461. No gene is listed for this step.
(3) New starting compound: Glycine => Iminoglycine. Glycine + Oxygen <=> Iminoglycine + Hydrogen peroxide (R07463, EC 1.4.3.19). Catalysed by glycine oxidase: Atep_19450.
(4) 1-Deoxy-D-xylulose 5-phosphate + Iminoglycine + Thiocarboxy-[sulfur-carrier protein] => 2-[(2R,5Z)-2-Carboxy-4-methylthiazol-5(2H)-ylidene]ethyl phosphate. 1-Deoxy-D-xylulose 5-phosphate + Iminoglycine + Thiocarboxy-[sulfur-carrier protein] <=> 2-[(2R,5Z)-2-Carboxy-4-methylthiazol-5(2H)-ylidene]ethyl phosphate + Sulfur-carrier protein + 2 H2O (R10247, EC 2.8.1.10). Catalysed by thiazole synthase: thiG (Atep_24470).
(5) 2-[(2R,5Z)-2-Carboxy-4-methylthiazol-5(2H)-ylidene]ethyl phosphate => 2-(2-Carboxy-4-methylthiazol-5-yl)ethyl phosphate. Reaction R09977. No gene is listed for this step.
(6) New starting compound: Aminoimidazole ribotide => 4-Amino-2-methyl-5-(phosphooxymethyl)pyrimidine. Aminoimidazole ribotide + S-Adenosyl-L-methionine <=> 4-Amino-2-methyl-5-(phosphooxymethyl)pyrimidine + 5'-Deoxyadenosine + L-Methionine + Formate + CO (R03472, EC 4.1.99.17). Catalysed by phosphomethylpyrimidine synthase: thiC (Atep_02320).
(7) 4-Amino-2-methyl-5-(phosphooxymethyl)pyrimidine => 4-Amino-5-hydroxymethyl-2-methylpyrimidine diphosphate. ATP + 4-Amino-2-methyl-5-(phosphooxymethyl)pyrimidine <=> ADP + 4-Amino-5-hydroxymethyl-2-methylpyrimidine diphosphate (R04509, EC 2.7.4.7). Catalysed by hydroxymethylpyrimidine/phosphomethylpyrimidine kinase: Atep_02750.
(8) 4-Amino-5-hydroxymethyl-2-methylpyrimidine diphosphate + 2-(2-Carboxy-4-methylthiazol-5-yl)ethyl phosphate => Thiamin monophosphate. 4-Amino-5-hydroxymethyl-2-methylpyrimidine diphosphate + 2-(2-Carboxy-4-methylthiazol-5-yl)ethyl phosphate <=> Thiamin monophosphate + Diphosphate + CO2 (R10712, EC 2.5.1.3). Catalysed by thiamine-phosphate pyrophosphorylase: thiE (Atep_02730).
(9) Thiamin monophosphate => Thiamin diphosphate. ATP + Thiamin monophosphate <=> ADP + Thiamin diphosphate (R00617, EC 2.7.4.16). Catalysed by thiamine-monophosphate kinase: thiL (Atep_20010).

[Thiamine salvage pathway, HMP/HET => TMP (module M00899, partly present)]
(1) 5-(2-Hydroxyethyl)-4-methylthiazole => 4-Methyl-5-(2-phosphooxyethyl)thiazole. Reaction R04448. No gene is listed for this step.
(2) New starting compound: 4-Amino-5-hydroxymethyl-2-methylpyrimidine => 4-Amino-2-methyl-5-(phosphooxymethyl)pyrimidine. ATP + 4-Amino-5-hydroxymethyl-2-methylpyrimidine <=> ADP + 4-Amino-2-methyl-5-(phosphooxymethyl)pyrimidine (R03471, EC 2.7.1.49). Catalysed by hydroxymethylpyrimidine/phosphomethylpyrimidine kinase: Atep_02750.
(3) 4-Amino-2-methyl-5-(phosphooxymethyl)pyrimidine => 4-Amino-5-hydroxymethyl-2-methylpyrimidine diphosphate. Reaction R04509 (Atep_02750), as in step 7 of module M00895.
(4) 4-Amino-5-hydroxymethyl-2-methylpyrimidine diphosphate + 4-Methyl-5-(2-phosphooxyethyl)thiazole => Thiamin monophosphate. 4-Amino-5-hydroxymethyl-2-methylpyrimidine diphosphate + 4-Methyl-5-(2-phosphooxyethyl)thiazole <=> Diphosphate + Thiamin monophosphate (R03223, EC 2.5.1.3). Catalysed by thiamine-phosphate pyrophosphorylase: thiE.

[Further reactions]
  Thiamin monophosphate => Thiamine. Thiamin monophosphate + H2O <=> Thiamine + Orthophosphate (R02135, EC 3.1.3.100). Catalysed by ribosome biogenesis GTPase / thiamine phosphate phosphatase: rsgA (Atep_20590).
  Thiamin diphosphate => Thiamin monophosphate. Thiamin diphosphate + H2O <=> Thiamin monophosphate + Orthophosphate (R00615, EC 3.6.1.-). Catalysed by ribosome biogenesis GTPase / thiamine phosphate phosphatase: rsgA.
  Thiamin diphosphate => Thiamin triphosphate. Thiamin diphosphate + ADP <=> Thiamin triphosphate + AMP (R11319, EC 2.7.4.3). Catalysed by adenylate kinase: adK (Atep_21520).
  D-Glyceraldehyde 3-phosphate + Pyruvate => 1-Deoxy-D-xylulose 5-phosphate. Pyruvate + D-Glyceraldehyde 3-phosphate <=> 1-Deoxy-D-xylulose 5-phosphate + CO2 (R05636, EC 2.2.1.7). Catalysed by 1-deoxy-D-xylulose-5-phosphate synthase: dxs (Atep_03760).
